AGORA2 Lachnospiraceae nov ERR2221111: Fructose and mannose metabolism
Organism: Lachnospiraceae nov ERR2221111
13 reactions and 27 genes.
Reactions are grouped by the subsystem they have in other AGORA2 strains.

1. D-Fructose 1-Phosphate D-Glyceraldehyde-3-Phosphate-Lyase, EC 4.1.2.13
   D-Fructose 1-phosphate ⇌ Dihydroxyacetone phosphate + D-Glyceraldehyde  (cytoplasm)
   Genes: ERR2221111.contigs.RAST.CDS.3410 or ERR2221111.contigs.RAST.CDS.3157 or ERR2221111.contigs.RAST.CDS.1952 or ERR2221111.contigs.RAST.CDS.2614 or ERR2221111.contigs.RAST.CDS.3230 or ERR2221111.contigs.RAST.CDS.665 or ERR2221111.contigs.RAST.CDS.3156
   Rhea 30854; KEGG R02568; MetaNetX MNXR99460

2. Rhamnulose-1-phosphate aldolase, EC 4.1.2.19
   L-Rhamnulose 1-phosphate ⇌ Dihydroxyacetone phosphate + (S)-lactaldehyde  (cytoplasm)
   Genes: ERR2221111.contigs.RAST.CDS.2304
   MetaNetX MNXR84117

3. L-fucose isomerase, EC 5.3.1.25
   L-fucose ⇌ L-fuculose  (cytoplasm)
   Genes: ERR2221111.contigs.RAST.CDS.5026
   MetaNetX MNXR2192

4. L-fuculokinase, EC 2.7.1.51
   ATP + L-fuculose → ADP + L-Fuculose 1-phosphate + H+  (cytoplasm)
   Genes: ERR2221111.contigs.RAST.CDS.5027
   MetaNetX MNXR2193

5. Mannose-1-Phosphate Guanylyltransferase (GDP), EC 2.7.7.22
   GDP + H+ + D-Mannose 1-phosphate → GDP-alpha-D-mannose(2-) + phosphate  (cytoplasm)
   Genes: ERR2221111.contigs.RAST.CDS.2473
   Rhea 12908; KEGG R00883; MetaNetX MNXR101376

6. Alpha-galactosidase (EC 3.2.1.22)
   H2O + mannotriose (beta-1,4) ⇌ D-Galactose + Melibiose  (cytoplasm)
   Genes: ERR2221111.contigs.RAST.CDS.2358 or ERR2221111.contigs.RAST.CDS.835 or ERR2221111.contigs.RAST.CDS.4781 or ERR2221111.contigs.RAST.CDS.4263 or ERR2221111.contigs.RAST.CDS.3906
   MetaNetX MNXR79744

7. Phosphomannomutase, EC 5.4.2.8
   D-Mannose 1-phosphate ⇌ D-Mannose 6-phosphate  (cytoplasm)
   Genes: ERR2221111.contigs.RAST.CDS.2474
   Rhea 11143; KEGG R01818; MetaNetX MNXR101729

8. Mannose-6-Phosphate Isomerase, EC 5.3.1.8
   D-Mannose 6-phosphate ⇌ D-Fructose 6-phosphate  (cytoplasm)
   Genes: ERR2221111.contigs.RAST.CDS.3304 or ERR2221111.contigs.RAST.CDS.3795
   KEGG R01819; MetaNetX MNXR101382

9. L-rhamnose isomerase, EC 5.3.1.14
   L-Rhamnose ⇌ L-Rhamnulose  (cytoplasm)
   Genes: ERR2221111.contigs.RAST.CDS.2303
   MetaNetX MNXR4630

10. rhamnulokinase, EC 2.7.1.5
   ATP + L-Rhamnulose → ADP + H+ + L-Rhamnulose 1-phosphate  (cytoplasm)
   Genes: ERR2221111.contigs.RAST.CDS.3076 or ERR2221111.contigs.RAST.CDS.2301
   MetaNetX MNXR4631

11. D-Sorbitol Dehydrogenase (D-Fructose Producing), EC 1.1.1.14, 1.1.1.15
   NAD+ + D-glucitol → D-Fructose + H+ + NADH  (cytoplasm)
   Genes: ERR2221111.contigs.RAST.CDS.4350 or ERR2221111.contigs.RAST.CDS.3839
   KEGG R00875; MetaNetX MNXR104283

12. Hexokinase (D-Fructose:ATP), EC 2.7.1.1, 2.7.1.4
   ATP + D-Fructose → ADP + D-Fructose 6-phosphate + H+  (cytoplasm)
   Genes: ERR2221111.contigs.RAST.CDS.4240 or ERR2221111.contigs.RAST.CDS.5855
   KEGG R00867; MetaNetX MNXR100614

13. xylose isomerase, EC 5.3.1.5
   D-glucose ⇌ D-Fructose  (cytoplasm)
   Genes: ERR2221111.contigs.RAST.CDS.661
   MetaNetX MNXR93649

Genes: ERR2221111.contigs.RAST.CDS.3410, ERR2221111.contigs.RAST.CDS.3157, ERR2221111.contigs.RAST.CDS.1952, ERR2221111.contigs.RAST.CDS.2614, ERR2221111.contigs.RAST.CDS.3230, ERR2221111.contigs.RAST.CDS.665, ERR2221111.contigs.RAST.CDS.3156, ERR2221111.contigs.RAST.CDS.5026, ERR2221111.contigs.RAST.CDS.5027, ERR2221111.contigs.RAST.CDS.4240, ERR2221111.contigs.RAST.CDS.5855, ERR2221111.contigs.RAST.CDS.2473, ERR2221111.contigs.RAST.CDS.3304, ERR2221111.contigs.RAST.CDS.3795, ERR2221111.contigs.RAST.CDS.2358, ERR2221111.contigs.RAST.CDS.835, ERR2221111.contigs.RAST.CDS.4781, ERR2221111.contigs.RAST.CDS.4263, ERR2221111.contigs.RAST.CDS.3906, ERR2221111.contigs.RAST.CDS.2474, ERR2221111.contigs.RAST.CDS.2303, ERR2221111.contigs.RAST.CDS.3076, ERR2221111.contigs.RAST.CDS.2301, ERR2221111.contigs.RAST.CDS.2304, ERR2221111.contigs.RAST.CDS.4350, ERR2221111.contigs.RAST.CDS.3839, ERR2221111.contigs.RAST.CDS.661